AGORA2 Acidaminobacter hydrogenoformans DSM 2784: Glutamate metabolism
Organism: Acidaminobacter hydrogenoformans DSM 2784
10 reactions and 15 genes.

1. glutamate racemase, EC 5.1.1.3
   D-Glutamate ⇌ L-glutamate  (cytosol)
   Genes: BLP63_RS08220

2. 4-aminobutyrate transaminase, EC 2.6.1.19
   4-Aminobutanoate + 2-Oxoglutarate ⇌ L-glutamate + Succinic semialdehyde  (cytosol)
   Genes: BLP63_RS12695

3. L-Alanine Transaminase, EC 2.6.1.2
   2-Oxoglutarate + L-alanine ⇌ L-glutamate + Pyruvate  (cytosol)

4. Glutamine Synthetase, EC 6.3.1.2
   ATP + L-glutamate + Ammonium → ADP + L-glutamine + proton + hydrogenphosphate  (cytosol)
   Genes: (BLP63_RS09335 or BLP63_RS03435) or BLP63_RS03650

5. glutaminase, EC 1.4.1.13, 1.4.7.1, 3.5.1.2, 3.5.1.38, 4.3.3.6, 6.3.4.2, 6.3.5.2, 6.3.5.4, 6.3.5.5
   L-glutamine + Water → L-glutamate + Ammonium  (cytosol)
   Genes: BLP63_RS03480

6. glutamate dehydrogenase (NAD), EC 1.4.1.4
   L-glutamate + Water + Nicotinamide adenine dinucleotide → 2-Oxoglutarate + proton + Nicotinamide adenine dinucleotide - reduced + Ammonium  (cytosol)
   Genes: BLP63_RS11335

7. glutamate dehydrogenase (NADP), EC 1.4.1.4
   L-glutamate + Water + Nicotinamide adenine dinucleotide phosphate ⇌ 2-Oxoglutarate + proton + Nicotinamide adenine dinucleotide phosphate - reduced + Ammonium  (cytosol)
   Genes: BLP63_RS00980 or BLP63_RS09315 or BLP63_RS15100

8. L-Glutamate:NADP+ oxidoreductase (transaminating), EC 1.4.1.13
   2 L-glutamate + Nicotinamide adenine dinucleotide phosphate ⇌ 2-Oxoglutarate + L-glutamine + proton + Nicotinamide adenine dinucleotide phosphate - reduced  (cytosol)
   Genes: (BLP63_RS09345 or BLP63_RS10445) and (BLP63_RS09340 or BLP63_RS07560)

9. 1-pyrroline-5-carboxylate dehydrogenase, EC 1.5.1.12
   1-Pyrroline-5-carboxylate + 2 Water + Nicotinamide adenine dinucleotide → L-glutamate + proton + Nicotinamide adenine dinucleotide - reduced  (cytosol)
   Genes: BLP63_RS09155

10. 1-pyrroline-5-carboxylate dehydrogenase, EC 1.5.1.12
   L-Glutamate 5-semialdehyde + Water + Nicotinamide adenine dinucleotide → L-glutamate + 2 proton + Nicotinamide adenine dinucleotide - reduced  (cytosol)
   Genes: BLP63_RS09155